N(7)-methylguanine-tRNA biosynthesis in Amycolatopsis acidiphila

Class: tRNA modification. Proteins placed by automatic annotation (unreviewed entries).

Member: tRNA (guanine(46)-N(7))-methyltransferase (EC 2.1.1.33). Genes: trmB (FNH06_22425, A0A558A6Q8)
  guanosine(46) in tRNA + S-adenosyl-L-methionine = N(7)-methylguanosine(46) in tRNA + S-adenosyl-L-homocysteine [RHEA:42708]
